Organism: Carpinus fangiana
Source: MapMan bin assignment (PLAZA 5.0)

Genes assigned to this bin (1):
- Cfa003136

MapMan bin: Protein homeostasis > proteolysis > metallopeptidase activities > M16 families > peptidase (PQQL-like)
Identifier: 19.4.5.4.1
Parent bin: Protein homeostasis > proteolysis > metallopeptidase activities > M16 families
